Transferases: transferring aldehyde or ketonic groups (EC 2.2) in the metabolic network seed_Seed158879_1 of Staphylococcus aureus (strain N315)

- 2-succinyl-5-enolpyruvyl-6-hydroxy-3-cyclohexene-1-carboxylate synthase (rxn11702): 2-oxoglutarate + H(+) + isochorismate => CO2 + 5-enolpyruvoyl-6-hydroxy-2-succinyl-cyclohex-3-ene-1-carboxylate [cytoplasm]. Genes: peg.924. EC 2.2.1.9
- (S)-2-Aceto-2-hydroxybutanoate pyruvate-lyase (carboxylating) (rxn03194): 2-oxobutanoate + 2-(1-hydroxyethyl)thiamine diphosphate <=> thiamine diphosphate + (S)-2-ethyl-2-hydroxy-3-oxobutanoate [cytoplasm]. Genes: peg.1924 and peg.1925. EC 2.2.1.6
- Sedoheptulose-7-phosphate:D-glyceraldehyde-3-phosphate glycolaldehyde transferase (rxn01200): alpha-D-ribofuranose 5-phosphate + D-xylulose 5-phosphate <=> D-glyceraldehyde 3-phosphate + 2 H(+) + D-sedoheptulose 7-phosphate [cytoplasm]. Genes: peg.1218. EC 2.2.1.1
- 2-Acetolactate pyruvate-lyase (carboxylating) (rxn02185): (2S)-2-acetolactate + thiamine diphosphate <=> 2-(1-hydroxyethyl)thiamine diphosphate + pyruvate [cytoplasm]. Genes: (peg.1924 and peg.1925) or peg.2082. EC 2.2.1.6
- D-Fructose 6-phosphate:D-glyceraldehyde-3-phosphate glycolaldehyde transferase (rxn00785): beta-D-fructose 6-phosphate + D-glyceraldehyde 3-phosphate <=> D-xylulose 5-phosphate + D-erythrose 4-phosphate [cytoplasm]. Genes: peg.1218. EC 2.2.1.1
- sedoheptulose-7-phosphate:D-glyceraldehyde-3-phosphate glyceronetransferase (rxn01333): beta-D-fructose 6-phosphate + D-erythrose 4-phosphate <=> D-glyceraldehyde 3-phosphate + D-sedoheptulose 7-phosphate [cytoplasm]. Genes: peg.1650. EC 2.2.1.2
- 1-Deoxy-D-xylulose-5-phosphate pyruvate-lyase (carboxylating) (rxn03909): D-glyceraldehyde 3-phosphate + H(+) + pyruvate => CO2 + 1-deoxy-D-xylulose 5-phosphate [cytoplasm]. EC 2.2.1.7
